Clusters of the STRING functional association network
Organism: Panicum hallii var. hallii

SUMOylation of SUMOylation proteins: GQ55_9G476700, GQ55_9G559300, GQ55_8G241000, GQ55_7G276300, GQ55_5G162300, GQ55_5G238700, GQ55_2G097100, GQ55_2G121800, GQ55_1G032900, GQ55_1G077200, GQ55_1G181700
SUMOylation of SUMOylation proteins: GQ55_9G476700, GQ55_7G276300, GQ55_5G238700, GQ55_2G121800, GQ55_1G032900, GQ55_1G077200
Mixed, incl. Aladin, and Nucleoporin, NUP53: GATC, GQ55_9G304600, GQ55_9G559900, GQ55_8G020000, GQ55_3G199200
Mixed, incl. Positive regulation of TOR signaling, and Sec13/Seh1 family: GQ55_8G232200, GQ55_5G527200, GQ55_3G164600, GQ55_3G272800, GQ55_3G469000
Nucleocytoplasmic carrier activity, and Ran GTPase: GQ55_9G003500, GQ55_9G111200, GQ55_9G121800, GQ55_9G534500, GQ55_8G195700, GQ55_7G043400, GQ55_7G318700, GQ55_6G013000, GQ55_6G012900, GQ55_5G224600, GQ55_5G246300, GQ55_5G356500, GQ55_5G435400, GQ55_5G442200, GQ55_5G485600, GQ55_3G118100, GQ55_3G161900, GQ55_3G310300, GQ55_3G313100, GQ55_3G351600, GQ55_3G441900, GQ55_2G100800, GQ55_2G293200, GQ55_2G409100, GQ55_2G431500, GQ55_2G467200, GQ55_2G480000, GQ55_2G485400, GQ55_1G094700
Nucleocytoplasmic carrier activity, and Ran GTPase: GQ55_9G003500, GQ55_9G111200, GQ55_9G121800, GQ55_7G043400, GQ55_6G013000, GQ55_6G012900, GQ55_5G224600, GQ55_5G246300, GQ55_5G356500, GQ55_5G435400, GQ55_5G442200, GQ55_5G485600, GQ55_3G118100, GQ55_3G161900, GQ55_3G310300, GQ55_3G313100, GQ55_3G351600, GQ55_3G441900, GQ55_2G100800, GQ55_2G431500, GQ55_2G467200, GQ55_2G480000, GQ55_1G094700
Nucleocytoplasmic carrier activity, and Ran GTPase: GQ55_9G003500, GQ55_6G013000, GQ55_6G012900, GQ55_5G224600, GQ55_5G246300, GQ55_5G356500, GQ55_5G435400, GQ55_5G442200, GQ55_5G485600, GQ55_3G118100, GQ55_3G161900, GQ55_3G310300, GQ55_3G313100, GQ55_3G441900, GQ55_2G100800, GQ55_2G431500, GQ55_2G467200, GQ55_1G094700
Nucleocytoplasmic carrier activity, and Ran GTPase: GQ55_9G003500, GQ55_5G224600, GQ55_5G246300, GQ55_5G356500, GQ55_5G442200, GQ55_5G485600, GQ55_3G161900, GQ55_3G310300, GQ55_3G313100, GQ55_3G441900, GQ55_2G100800, GQ55_2G431500, GQ55_1G094700
CRM1 C terminal, and Ran GTPase: GQ55_9G003500, GQ55_5G246300, GQ55_3G161900, GQ55_2G100800, GQ55_2G431500
Mixed, incl. Zinc finger protein 830-like, and PPIC-type PPIASE domain: GQ55_7G023400, GQ55_7G319500, GQ55_5G056000, GQ55_5G056100, GQ55_5G055600, GQ55_5G140300, GQ55_5G450900, GQ55_3G219800, GQ55_2G045600, GQ55_2G252800, GQ55_1G015100, GQ55_1G054900
Zinc finger protein 830-like, and Cyclophilin-type peptidyl-prolyl cis-trans isomerase: GQ55_5G056000, GQ55_5G056100, GQ55_5G055600, GQ55_1G015100, GQ55_1G054900
PPIC-type PPIASE domain, and Single-strand binding protein family: GQ55_7G023400, GQ55_7G319500, GQ55_5G140300, GQ55_5G450900, GQ55_2G045600, GQ55_2G252800
Mixed, incl. Lignan metabolic process, and Legionellosis: GQ55_7G021200, GQ55_5G261500, GQ55_3G342300, GQ55_2G121300, GQ55_2G239200, GQ55_2G358200, GQ55_1G285400
Mixed, incl. Prefoldin, and HIT zinc finger: GQ55_9G145200, GQ55_9G426300, GQ55_7G027400, GQ55_6G211000, GQ55_5G031400, GQ55_5G106100, GQ55_3G435400, GQ55_2G112900, GQ55_2G114300, GQ55_2G421800, GQ55_1G312600
Mixed, incl. Spliceosomal tri-snRNP complex assembly, and HIT zinc finger: GQ55_9G145200, GQ55_9G426300, GQ55_7G027400, GQ55_6G211000, GQ55_2G114300, GQ55_1G312600
Prefoldin subunit, and INO80 complex, subunit Ies2: GQ55_5G031400, GQ55_5G106100, GQ55_3G435400, GQ55_2G112900, GQ55_2G421800
Heat shock protein 70 family, and DnaJ domain, conserved site: GQ55_9G029900, GQ55_9G057600, GQ55_9G146900, GQ55_9G183100, GQ55_9G386400, GQ55_9G440600, GQ55_9G493100, GQ55_9G523500, GQ55_9G523600, GQ55_9G523400, GQ55_9G526200, GQ55_9G523300, GQ55_9G522800, GQ55_9G523800, GQ55_9G531300, GQ55_9G544500, GQ55_9G548600, GQ55_9G561900, GQ55_8G247800, GQ55_7G334800, GQ55_6G031800, GQ55_5G097600, GQ55_5G243300, GQ55_5G251000, GQ55_5G283200, GQ55_5G408800, GQ55_5G442000, GQ55_5G543600, GQ55_4G044500, GQ55_4G044900, GQ55_4G049500, GQ55_4G268000, GQ55_4G358500, GQ55_3G000200, GQ55_3G030500, GQ55_3G041200, GQ55_3G064800, GQ55_3G131500, GQ55_3G131700, GQ55_3G149700, GQ55_3G151100, GQ55_3G171800, GQ55_3G242300, GQ55_3G278600, GQ55_3G300700, GQ55_3G313600, GQ55_3G442700, GQ55_2G199700, GQ55_2G234900, GQ55_2G235000, GQ55_2G268700, GQ55_2G303400, GQ55_2G318300, GQ55_2G412400, GQ55_1G008900, GQ55_1G228800, GQ55_1G325600, GQ55_1G360900, GQ55_1G397700
Mixed, incl. Heat shock protein 70 family, and Chaperone DnaJ: GQ55_9G057600, GQ55_9G146900, GQ55_9G183100, GQ55_9G386400, GQ55_9G440600, GQ55_9G493100, GQ55_9G523500, GQ55_9G523600, GQ55_9G523400, GQ55_9G526200, GQ55_9G523300, GQ55_9G522800, GQ55_9G523800, GQ55_9G531300, GQ55_9G544500, GQ55_9G548600, GQ55_9G561900, GQ55_8G247800, GQ55_7G334800, GQ55_6G031800, GQ55_5G243300, GQ55_5G251000, GQ55_5G283200, GQ55_5G408800, GQ55_5G442000, GQ55_4G044500, GQ55_4G044900, GQ55_4G268000, GQ55_4G358500, GQ55_3G000200, GQ55_3G030500, GQ55_3G041200, GQ55_3G064800, GQ55_3G131500, GQ55_3G131700, GQ55_3G149700, GQ55_3G151100, GQ55_3G171800, GQ55_3G242300, GQ55_3G278600, GQ55_3G300700, GQ55_3G313600, GQ55_3G442700, GQ55_2G199700, GQ55_2G234900, GQ55_2G268700, GQ55_2G303400, GQ55_2G318300, GQ55_2G412400, GQ55_1G008900, GQ55_1G228800, GQ55_1G325600, GQ55_1G360900, GQ55_1G397700
Heat shock protein 70 family, and Chaperone DnaJ: GQ55_9G057600, GQ55_9G146900, GQ55_9G183100, GQ55_9G386400, GQ55_9G440600, GQ55_9G493100, GQ55_9G523500, GQ55_9G523600, GQ55_9G523400, GQ55_9G526200, GQ55_9G523300, GQ55_9G522800, GQ55_9G523800, GQ55_9G531300, GQ55_9G561900, GQ55_7G334800, GQ55_6G031800, GQ55_5G243300, GQ55_5G251000, GQ55_5G283200, GQ55_5G442000, GQ55_4G044900, GQ55_4G268000, GQ55_4G358500, GQ55_3G000200, GQ55_3G030500, GQ55_3G041200, GQ55_3G064800, GQ55_3G131500, GQ55_3G131700, GQ55_3G149700, GQ55_3G151100, GQ55_3G242300, GQ55_3G278600, GQ55_3G300700, GQ55_3G313600, GQ55_3G442700, GQ55_2G199700, GQ55_2G234900, GQ55_2G268700, GQ55_2G303400, GQ55_2G318300, GQ55_2G412400, GQ55_1G228800, GQ55_1G325600, GQ55_1G360900
Heat shock protein 70 family, and Chaperone DnaJ: GQ55_9G057600, GQ55_9G146900, GQ55_9G183100, GQ55_9G386400, GQ55_9G440600, GQ55_9G493100, GQ55_9G523500, GQ55_9G523600, GQ55_9G523400, GQ55_9G526200, GQ55_9G523300, GQ55_9G523800, GQ55_9G531300, GQ55_9G561900, GQ55_7G334800, GQ55_6G031800, GQ55_5G243300, GQ55_5G283200, GQ55_5G442000, GQ55_4G044900, GQ55_4G268000, GQ55_4G358500, GQ55_3G000200, GQ55_3G030500, GQ55_3G041200, GQ55_3G064800, GQ55_3G131500, GQ55_3G131700, GQ55_3G151100, GQ55_3G242300, GQ55_3G278600, GQ55_3G300700, GQ55_3G313600, GQ55_2G199700, GQ55_2G268700, GQ55_2G303400, GQ55_2G318300, GQ55_2G412400, GQ55_1G228800, GQ55_1G325600, GQ55_1G360900
Heat shock protein 70 family, and DnaJ central domain: GQ55_9G183100, GQ55_9G386400, GQ55_9G440600, GQ55_9G493100, GQ55_9G523500, GQ55_9G523600, GQ55_9G523400, GQ55_9G526200, GQ55_9G523300, GQ55_9G531300, GQ55_9G561900, GQ55_7G334800, GQ55_6G031800, GQ55_5G243300, GQ55_5G442000, GQ55_4G044900, GQ55_4G358500, GQ55_3G000200, GQ55_3G030500, GQ55_3G041200, GQ55_3G064800, GQ55_3G131500, GQ55_3G131700, GQ55_3G151100, GQ55_3G278600, GQ55_2G199700, GQ55_2G268700, GQ55_2G303400, GQ55_2G318300, GQ55_2G412400, GQ55_1G228800, GQ55_1G360900
Mixed, incl. Heat shock protein 70 family, and Nucleotide exchange factor Fes1: GQ55_9G386400, GQ55_9G440600, GQ55_9G493100, GQ55_9G523600, GQ55_9G523400, GQ55_9G526200, GQ55_9G523300, GQ55_9G531300, GQ55_9G561900, GQ55_7G334800, GQ55_6G031800, GQ55_5G243300, GQ55_3G000200, GQ55_3G030500, GQ55_3G064800, GQ55_3G131500, GQ55_3G131700, GQ55_3G151100, GQ55_3G278600, GQ55_2G199700, GQ55_2G318300, GQ55_2G412400, GQ55_1G228800, GQ55_1G360900
Heat shock protein 70 family, and Nucleotide exchange factor Fes1: GQ55_9G493100, GQ55_9G523400, GQ55_9G526200, GQ55_9G523300, GQ55_7G334800, GQ55_6G031800, GQ55_3G030500, GQ55_3G131500, GQ55_3G131700, GQ55_3G278600, GQ55_2G318300, GQ55_1G360900
Nucleotide exchange factor Fes1, and Endoplasmic reticulum chaperone complex: GQ55_9G526200, GQ55_7G334800, GQ55_3G030500, GQ55_2G318300, GQ55_1G360900
Mixed, incl. TPR repeat-containing thioredoxin TTL1-4, and SH3 domain: GQ55_9G386400, GQ55_9G523600, GQ55_9G531300, GQ55_5G243300, GQ55_2G199700, GQ55_2G412400
Chaperone DnaK, and Nuclear membrane fusion: GQ55_9G183100, GQ55_4G044900, GQ55_4G358500, GQ55_3G041200, GQ55_2G268700, GQ55_2G303400
Domain of unknown function (DUF1977), and DnaJ homolog subfamily A member 1/2-like: GQ55_9G057600, GQ55_5G283200, GQ55_3G242300, GQ55_3G313600, GQ55_1G325600
Mixed, incl. Nodulation, and Receptor-like cytosolic serine/threonine-protein kinase RBK1/2/STUNTED: GQ55_9G440200, GQ55_8G055200, GQ55_4G109100, GQ55_3G224200, GQ55_2G403200
Mixed, incl. GABA synthesis, release, reuptake and degradation, and LRAT domain: GQ55_9G028200, GQ55_7G330300, GQ55_7G341200, GQ55_6G280000, GQ55_4G239600, GQ55_3G193700, GQ55_2G441100, GQ55_1G103400
Chaperonin Cpn60/GroEL, and GroES chaperonin family: GQ55_9G002400, GQ55_9G223700, GQ55_9G229800, GQ55_9G393000, GQ55_9G465900, GQ55_9G618100, GQ55_7G142400, GQ55_6G174800, GQ55_5G253100, GQ55_5G253300, GQ55_5G253000, GQ55_5G385400, GQ55_4G307100, GQ55_4G361200, GQ55_3G187500, GQ55_3G332600, GQ55_2G119900, GQ55_2G200300, GQ55_2G267200, GQ55_2G452300, GQ55_1G002700, GQ55_1G412700
Chaperonin Cpn60, conserved site, and GroES chaperonin family: GQ55_9G002400, GQ55_9G223700, GQ55_9G393000, GQ55_9G465900, GQ55_9G618100, GQ55_7G142400, GQ55_6G174800, GQ55_5G253300, GQ55_5G253000, GQ55_5G385400, GQ55_4G307100, GQ55_4G361200, GQ55_3G187500, GQ55_3G332600, GQ55_2G267200, GQ55_2G452300, GQ55_1G002700
Chaperonin Cpn60, conserved site, and GroES chaperonin family: GQ55_9G223700, GQ55_9G393000, GQ55_9G618100, GQ55_6G174800, GQ55_5G253300, GQ55_5G385400, GQ55_4G307100, GQ55_4G361200, GQ55_3G187500, GQ55_2G267200, GQ55_1G002700
Chaperonin Cpn60, conserved site, and GroES chaperonin family: GQ55_9G393000, GQ55_9G618100, GQ55_5G385400, GQ55_4G307100, GQ55_4G361200, GQ55_3G187500
Mixed, incl. SPARK domain, and MCAfunc domain: GQ55_9G113900, GQ55_8G248200, GQ55_5G331000, GQ55_3G221300, GQ55_1G138400
Hsp20/alpha crystallin family, and ClpA/B family: GQ55_9G494700, GQ55_9G543900, GQ55_6G156300, GQ55_5G162100, GQ55_5G468600, GQ55_5G506300, GQ55_5G506200, GQ55_4G264000, GQ55_4G269700, GQ55_4G269500, GQ55_3G199500, GQ55_1G075300, GQ55_1G079400, GQ55_1G086400, GQ55_1G253000, GQ55_1G252900, GQ55_1G252700, GQ55_1G395400
Mixed, incl. Heat shock protein 21-like, and ClpA/B family: GQ55_9G543900, GQ55_6G156300, GQ55_5G162100, GQ55_5G468600, GQ55_5G506300, GQ55_5G506200, GQ55_4G264000, GQ55_3G199500, GQ55_1G075300, GQ55_1G079400, GQ55_1G086400, GQ55_1G252700
Heat shock protein 21-like, and ClpA/B, conserved site 2: GQ55_9G543900, GQ55_6G156300, GQ55_5G506300, GQ55_3G199500, GQ55_1G079400
Clp protease, and Clp protease, ATP-binding subunit ClpX: GQ55_9G332600, GQ55_9G379100, GQ55_9G445400, GQ55_9G479500, GQ55_9G501300, GQ55_9G502600, GQ55_9G543200, GQ55_7G128300, GQ55_7G219000, GQ55_6G023300, GQ55_6G198800, GQ55_5G065100, GQ55_5G306400, GQ55_5G417400, GQ55_4G159400, GQ55_4G190600, GQ55_4G346400, GQ55_3G147100, GQ55_3G191100, GQ55_3G330600, GQ55_2G133600, GQ55_2G334400, GQ55_2G483300, GQ55_1G131200, GQ55_1G245900, GQ55_1G267800, GQ55_1G311700
Clp protease, and Clp protease, ATP-binding subunit ClpX: GQ55_9G332600, GQ55_9G379100, GQ55_9G445400, GQ55_9G479500, GQ55_9G501300, GQ55_9G502600, GQ55_9G543200, GQ55_7G128300, GQ55_6G198800, GQ55_5G065100, GQ55_5G306400, GQ55_5G417400, GQ55_4G159400, GQ55_4G190600, GQ55_4G346400, GQ55_3G147100, GQ55_3G191100, GQ55_3G330600, GQ55_2G133600, GQ55_1G245900, GQ55_1G267800, GQ55_1G311700
Clp protease, and Clp protease, ATP-binding subunit ClpX: GQ55_9G332600, GQ55_9G379100, GQ55_9G445400, GQ55_9G479500, GQ55_9G501300, GQ55_9G543200, GQ55_6G198800, GQ55_5G065100, GQ55_5G306400, GQ55_5G417400, GQ55_4G159400, GQ55_4G346400, GQ55_3G147100, GQ55_3G330600, GQ55_2G133600, GQ55_1G245900, GQ55_1G267800
